# Peptidoglycan biosynthesis - Aneurinibacillus thermoaerophilus
KEGG pathway athe00550
Organism: Aneurinibacillus thermoaerophilus (Prokaryotes > Bacteria > Bacilli > Aneurinibacillus)
Derived from the reference map by orthology, which does not show that the pathway is active here.
Class: Metabolism > Glycan biosynthesis and metabolism

Reactions
* UDP-N-acetyl-alpha-D-glucosamine => UDP-N-acetyl-3-(1-carboxyvinyl)-D-glucosamine. Phosphoenolpyruvate + UDP-N-acetyl-alpha-D-glucosamine <=> UDP-N-acetyl-3-(1-carboxyvinyl)-D-glucosamine + Orthophosphate (R00660, EC 2.5.1.7). Catalysed by UDP-N-acetylglucosamine 1-carboxyvinyltransferase: murA (K3F53_12140), murA (K3F53_17415), K3F53_17670.
* UDP-N-acetyl-3-(1-carboxyvinyl)-D-glucosamine => UDP-N-acetylmuramate. UDP-N-acetylmuramate + NAD+ <=> UDP-N-acetyl-3-(1-carboxyvinyl)-D-glucosamine + NADH + H+ (R03191, EC 1.3.1.98). Catalysed by UDP-N-acetylmuramate dehydrogenase: murB (K3F53_12145).
* UDP-N-acetylmuramate => UDP-N-acetylmuramoyl-L-alanine. ATP + UDP-N-acetylmuramate + L-Alanine <=> ADP + Orthophosphate + UDP-N-acetylmuramoyl-L-alanine (R03193, EC 6.3.2.8). Catalysed by UDP-N-acetylmuramate--alanine ligase: murC (K3F53_14840).
* UDP-N-acetylmuramoyl-L-alanine => UDP-N-acetylmuramoyl-L-alanyl-D-glutamate. ATP + UDP-N-acetylmuramoyl-L-alanine + D-Glutamate <=> ADP + Orthophosphate + UDP-N-acetylmuramoyl-L-alanyl-D-glutamate (R02783, EC 6.3.2.9). Catalysed by UDP-N-acetylmuramoylalanine--D-glutamate ligase: murD (K3F53_12160).
* UDP-N-acetylmuramoyl-L-alanyl-gamma-D-glutamyl-L-lysine + D-Alanyl-D-alanine => UDPMurNAc(oyl-L-Ala-D-gamma-Glu-L-Lys-D-Ala-D-Ala). ATP + UDP-N-acetylmuramoyl-L-alanyl-gamma-D-glutamyl-L-lysine + D-Alanyl-D-alanine <=> ADP + Orthophosphate + UDPMurNAc(oyl-L-Ala-D-gamma-Glu-L-Lys-D-Ala-D-Ala) (R04573, EC 6.3.2.10). Catalysed by UDP-N-acetylmuramoyl-tripeptide--D-alanyl-D-alanine ligase: K3F53_07835, K3F53_13445.
* UDPMurNAc(oyl-L-Ala-D-gamma-Glu-L-Lys-D-Ala-D-Ala) + di-trans,poly-cis-Undecaprenyl phosphate => MurAc(oyl-L-Ala-D-gamma-Glu-L-Lys-D-Ala-D-Ala)-diphospho-undecaprenol. UDPMurNAc(oyl-L-Ala-D-gamma-Glu-L-Lys-D-Ala-D-Ala) + di-trans,poly-cis-Undecaprenyl phosphate <=> UMP + MurAc(oyl-L-Ala-D-gamma-Glu-L-Lys-D-Ala-D-Ala)-diphospho-undecaprenol (R05629, EC 2.7.8.13). Catalysed by phospho-N-acetylmuramoyl-pentapeptide-transferase: mraY (K3F53_12165).
* MurAc(oyl-L-Ala-D-gamma-Glu-L-Lys-D-Ala-D-Ala)-diphospho-undecaprenol => Undecaprenyl-diphospho-N-acetylmuramoyl-(N-acetylglucosamine)-L-alanyl-gamma-D-glutamyl-L-lysyl-D-alanyl-D-alanine. MurAc(oyl-L-Ala-D-gamma-Glu-L-Lys-D-Ala-D-Ala)-diphospho-undecaprenol + UDP-N-acetyl-alpha-D-glucosamine <=> Undecaprenyl-diphospho-N-acetylmuramoyl-(N-acetylglucosamine)-L-alanyl-gamma-D-glutamyl-L-lysyl-D-alanyl-D-alanine + UDP (R05662, EC 2.4.1.227). Catalysed by UDP-N-acetylglucosamine--N-acetylmuramyl-(pentapeptide) pyrophosphoryl-undecaprenol N-acetylglucosamine transferase: murG (K3F53_12150).
* UDP-N-acetylmuramoyl-L-alanyl-D-glutamate => UDP-N-acetylmuramoyl-L-alanyl-gamma-D-glutamyl-meso-2,6-diaminopimelate. ATP + UDP-N-acetylmuramoyl-L-alanyl-D-glutamate + meso-2,6-Diaminoheptanedioate <=> ADP + Orthophosphate + UDP-N-acetylmuramoyl-L-alanyl-gamma-D-glutamyl-meso-2,6-diaminopimelate (R02788, EC 6.3.2.13). Catalysed by UDP-N-acetylmuramoyl-L-alanyl-D-glutamate--2,6-diaminopimelate ligase: K3F53_12170.
* UDP-N-acetylmuramoyl-L-alanyl-gamma-D-glutamyl-meso-2,6-diaminopimelate + D-Alanyl-D-alanine => UDP-N-acetylmuramoyl-L-alanyl-D-glutamyl-6-carboxy-L-lysyl-D-alanyl-D-alanine. ATP + UDP-N-acetylmuramoyl-L-alanyl-gamma-D-glutamyl-meso-2,6-diaminopimelate + D-Alanyl-D-alanine <=> ADP + Orthophosphate + UDP-N-acetylmuramoyl-L-alanyl-D-glutamyl-6-carboxy-L-lysyl-D-alanyl-D-alanine (R04617, EC 6.3.2.10). Catalysed by UDP-N-acetylmuramoyl-tripeptide--D-alanyl-D-alanine ligase: K3F53_07835, K3F53_13445.
* UDP-N-acetylmuramoyl-L-alanyl-D-glutamyl-6-carboxy-L-lysyl-D-alanyl-D-alanine + di-trans,poly-cis-Undecaprenyl phosphate => Undecaprenyl-diphospho-N-acetylmuramoyl-L-alanyl-D-glutamyl-meso-2,6-diaminopimeloyl-D-alanyl-D-alanine. UDP-N-acetylmuramoyl-L-alanyl-D-glutamyl-6-carboxy-L-lysyl-D-alanyl-D-alanine + di-trans,poly-cis-Undecaprenyl phosphate <=> UMP + Undecaprenyl-diphospho-N-acetylmuramoyl-L-alanyl-D-glutamyl-meso-2,6-diaminopimeloyl-D-alanyl-D-alanine (R05630, EC 2.7.8.13). Catalysed by phospho-N-acetylmuramoyl-pentapeptide-transferase: mraY.
* Undecaprenyl-diphospho-N-acetylmuramoyl-L-alanyl-D-glutamyl-meso-2,6-diaminopimeloyl-D-alanyl-D-alanine => Undecaprenyl-diphospho-N-acetylmuramoyl-(N-acetylglucosamine)-L-alanyl-D-glutamyl-meso-2,6-diaminopimeloyl-D-alanyl-D-alanine. Undecaprenyl-diphospho-N-acetylmuramoyl-L-alanyl-D-glutamyl-meso-2,6-diaminopimeloyl-D-alanyl-D-alanine + UDP-N-acetyl-alpha-D-glucosamine <=> Undecaprenyl-diphospho-N-acetylmuramoyl-(N-acetylglucosamine)-L-alanyl-D-glutamyl-meso-2,6-diaminopimeloyl-D-alanyl-D-alanine + UDP (R05032, EC 2.4.1.227). Catalysed by UDP-N-acetylglucosamine--N-acetylmuramyl-(pentapeptide) pyrophosphoryl-undecaprenol N-acetylglucosamine transferase: murG.
* UDP-N-acetyl-3-(1-carboxyvinyl)-D-glucosamine => UDP-N-acetylmuramate. UDP-N-acetylmuramate + NADP+ <=> UDP-N-acetyl-3-(1-carboxyvinyl)-D-glucosamine + NADPH + H+ (R03192, EC 1.3.1.98). Catalysed by UDP-N-acetylmuramate dehydrogenase: murB.
* D-Alanine <=> D-Alanyl-D-alanine. ATP + 2 D-Alanine <=> ADP + Orthophosphate + D-Alanyl-D-alanine (R01150, EC 6.3.2.4). Catalysed by D-alanine-D-alanine ligase: K3F53_13450.
* trans,trans-Farnesyl diphosphate => di-trans,poly-cis-Undecaprenyl diphosphate. trans,trans-Farnesyl diphosphate + 8 Isopentenyl diphosphate <=> di-trans,poly-cis-Undecaprenyl diphosphate + 8 Diphosphate (R06447, EC 2.5.1.31). Catalysed by undecaprenyl diphosphate synthase: K3F53_11440.
* di-trans,poly-cis-Undecaprenyl diphosphate => di-trans,poly-cis-Undecaprenyl phosphate. di-trans,poly-cis-Undecaprenyl diphosphate + H2O <=> di-trans,poly-cis-Undecaprenyl phosphate + Orthophosphate (R05627, EC 3.6.1.27). Catalysed by undecaprenyl-diphosphatase: bacA (K3F53_01510), bacA (K3F53_03095), K3F53_17655; undecaprenyl-diphosphatase: K3F53_08110.

Other genes on the map
* ftsW (K3F53_00940): peptidoglycan glycosyltransferase [K03588; EC 2.4.99.28]
* spoVE (K3F53_12155): peptidoglycan glycosyltransferase [K03588; EC 2.4.99.28]
* K3F53_05110: PBP1A family penicillin-binding protein [K03693]
* K3F53_05970: penicillin-binding protein [K05515; EC 3.4.16.4]
* rodA (K3F53_14715): peptidoglycan glycosyltransferase [K05837; EC 2.4.99.28]
* K3F53_00065: D-alanyl-D-alanine carboxypeptidase [K07258; EC 3.4.16.4]
* K3F53_04870: D-alanyl-D-alanine carboxypeptidase [K07258; EC 3.4.16.4]
* K3F53_06030: D-alanyl-D-alanine carboxypeptidase [K07258; EC 3.4.16.4]
* K3F53_06165: D-alanyl-D-alanine carboxypeptidase [K07258; EC 3.4.16.4]
* K3F53_07840: D-alanyl-D-alanine carboxypeptidase [K07258; EC 3.4.16.4]
* K3F53_13095: M15 family metallopeptidase [K07260; EC 3.4.17.14]
* K3F53_12180: PASTA domain-containing protein [K08724]
* K3F53_04700: PBP1A family penicillin-binding protein [K12555; EC 2.4.99.28, 3.4.16.4]
* K3F53_17865: PBP1A family penicillin-binding protein [K21464; EC 2.4.99.28, 3.4.16.4]
